L-ascorbate biosynthesis I (L-galactose pathway)

Organism: Humulus lupulus
Source: HopCyc enzyme list, placed on PMN pathways by enzyme name (computationally predicted pathway/genome database)

Identifier: PWY-882
Synonyms: vitamin C biosynthesis; ascorbic acid biosynthesis; L-ascorbic acid biosynthesis I; Smirnoff-Wheeler pathway
Pathway class: Ascorbate Biosynthesis
Evidence in the reference record: computational

Summary (from the reference record of this pathway):
Ascorbate (vitamin C) is an important antioxidant and an enzyme cofactor. Higher plants and higher animals (but not humans) can synthesize ascorbate. Plants provide the major dietary vitamin C source for humans. The plant ascorbate biosynthesis pathways have only been recently proposed. They differ from what was found in mammals. About the different routes of ascorbate biosynthesis in plants: The existence of alternative routes in plants and the contribution of each route to ascorbate biosynthesis in vivo have been under debate. Wheeler et al originally proposed a so called linear L-galactose pathway (depicted here) that will require PMI (phosphomannose isomerase), PMM (phosphomannomutase) and VTC1 (GDP-D-mannose pyrophosphorylase) among the others [PMID 9620799]. The failure of detecting PMI activity in many plants in the past has prompted the search for alternative routes and the subsequent proposal of the L-gulose pathway (see L-ascorbate biosynthesis II (plants, L-gulose pathway)) [PMID 12954627], VTC2 cycle (see VTC2 cycle) [PMID 17485667], and extended VTC2 cycle (see extended VTC2 cycle) [PMID 17950389]. However, the recent detection of PMI activity in Arabidopsis, the lower ascorbate contents observed in a PMI silencing line of tobacco, and conversely the higher ascorbate contents obtained in a PMI over-expressing line, and the lower ascorbate levels in the Arabidopsis VTC1 mutants all argue in favor of the linear L-galactose pathway (reviewed in [PMID 18824398]). Another controversial is on VTC2/VTC5. Two activities of VTC2 have been reported, GDP-L-galactose phosphorylase and GDP-L-galactose: hexose-1-P guanylyltransferase. One study suggested the major activity of VTC2 being the guanylyltransferase activity [PMID 17485667], whereas another study suggested phosphorylase being the major activity of VTC2 [PMID 17462988]. The guanylyltransferase activity is critical for the VTC2 cycle and the extended VTC2 cycle. Nonetheless, both activities lead to the formation of L-galactose-1-P, an intermediate in the L-galactose pathway. Arabidopsis double mutants of VTC2/VTC5 are seedling lethal, which can be rescued by supplementation with L-galactose [PMID 17877701]. It demonstrates that the L-galactose pathway is a critical source of ascorbate, at least in Arabidopsis. The extended VTC2 cycle, includes an extra yet unidentified enzyme in comparison with the VTC2 cycle. The putative GDP-D-mannose 2"-epimerase catalyzes the reversible conversion of GDP-D-glucose to GDP-D-mannose. GDP-D-glucose, that can be formed by VTC2, strongly inhibits the GDP-D-mannose 3",5"-epimerase, another enzyme in the VTC2 cycle. Thus, the conversion of the "toxic" GDP-D-glucose by the extended VTC2 cycle puts the pathway in favor over the original VTC2 cycle (reviewed in [PMID 17950389]). In addition, the extended VTC2 cycle can make direct use of D-glucose-1-P which is derived from photosynthesis. The intermediate GDP-sugars in ascorbate biosynthesis are also substrates for cell wall polysaccharides and protein glycosylation. Regulation of ascorbate biosynthesis: Ascorabte biosynthesis is regulated at multiple levels (reviewed in [PMID 18824398]). Jasmonates, which have been shown to increase ascorbate levels in Arabidopsis, were found to induce expression of several genes in the ascorbate biosynthesis pathway, including VTC1, GME (GDP-D-mannose 3",5"-epimerase), and VTC2/VTC5. In addition, VTC2/VTC5, VTC4 (L-galactose-1-P phosphatase), and L-galactono-1,4-lactone dehydrogenase which catalyzes the last step of the L-galactose pathway, were shown regulated by light. The enzyme activity of GME was found under feedback inhibition. Feedback inhibition of VTC2, not at the enzyme activity level, were indicated at the transcriptional level. Experiments with Arabidopsis cell suspension culture indicate that the rate limiting step in ascorbate biosynthesis occurs between D-mannose and L-galactose [PMID 10517845, 16413588]. GME possibly catalyzes the rate limiting step in this pathway [PMID 16413588].

Steps:
1. β-D-fructofuranose 6-phosphate <=> D-mannopyranose 6-phosphate (EC 5.3.1.8; MANNPISOM-RXN)
   enzyme: mannose-6-phosphate isomerase, encoded by 001089F.G2
2. D-mannopyranose 6-phosphate => α-D-mannose 1-phosphate (EC 5.4.2.8; PHOSMANMUT-RXN)
   enzyme: phosphomannomutase, encoded by 001623F.G15, 006165F.G11, 002223F.G33, 002335F.G1, 000934F.G11, 000119F.G33
3. H+ + α-D-mannose 1-phosphate + GTP => GDP-α-D-mannose + diphosphate (EC 2.7.7.13; 2.7.7.13-RXN)
   enzyme: mannose-1-phosphate guanylyltransferase, encoded by 000871F.G34, 007096F.G3, 000805F.G22, 000276F.G23, 000805F.G23, 001311F.G9
4. GDP-α-D-mannose <=> GDP-β-L-galactose (EC 5.1.3.18; RXN-1882)
   enzyme: GDP-D-mannose:GDP-L-gulose epimerase, encoded by 001749F.G7, 000012F.G110, 003018F.G17, 000012F.G109
5. GDP-β-L-galactose + phosphate => H+ + GDP + β-L-galactose 1-phosphate (EC 2.7.7.69; RXNQT-4141)
   enzyme: GDP-L-galactose phosphorylase, encoded by 001389F.G3, 000037F.G61
6. β-L-galactose 1-phosphate + H2O => L-galactopyranose + phosphate (EC 3.1.3.93; RXNQT-4142)
   enzyme: L-galactose 1-phosphate phosphatase, encoded by 005428F.G12, 000428F.G47, 002857F.G5, 000386F.G42
7. L-galactopyranose + NAD+ => H+ + L-galactono-1,4-lactone + NADH (EC 1.1.1.316; RXN-1884)
   enzyme: L-galactose dehydrogenase, encoded by 004550F.G4
8. 2 oxidized c-type cytochrome + L-galactono-1,4-lactone => L-ascorbate + 2 reduced c-type cytochrome + 3 H+ (EC 1.3.2.3; GALACTONOLACTONE-DEHYDROGENASE-RXN)
   enzyme: L-galactono-1,4-lactone dehydrogenase, encoded by 002933F.G3, 002155F.G3

Genes (26): 001089F.G2, 001623F.G15, 006165F.G11, 002223F.G33, 002335F.G1, 000934F.G11, 000119F.G33, 000871F.G34, 007096F.G3, 000805F.G22, 000276F.G23, 000805F.G23, 001311F.G9, 001749F.G7, 000012F.G110, 003018F.G17, 000012F.G109, 001389F.G3, 000037F.G61, 005428F.G12, 000428F.G47, 002857F.G5, 000386F.G42, 004550F.G4, 002933F.G3, 002155F.G3
